Organism: Vanilla planifolia
Source: MapMan bin assignment (PLAZA 5.0)

Genes assigned to this bin (1):
- HPP92_010876

MapMan bin: Lipid metabolism > fatty acid biosynthesis > citrate shuttle > ATP-dependent citrate lyase heterodimer > alpha chain
Identifier: 5.1.1.2.1
Parent bin: Lipid metabolism > fatty acid biosynthesis > citrate shuttle > ATP-dependent citrate lyase heterodimer
